Pathway: Lipoic acid metabolism - Sphingomonas aerolata
KEGG pathway saer00785
Organism: Sphingomonas aerolata (Prokaryotes > Bacteria > Alphaproteobacteria > Sphingomonas)
Genes are placed on KEGG's reference pathway by orthology. The organism may not use every step.
Class: Metabolism > Metabolism of cofactors and vitamins

Pyruvate oxidation, pyruvate => acetyl-CoA (module M00307, complete in this genome)
(1) Pyruvate + Thiamin diphosphate => 2-(alpha-Hydroxyethyl)thiamine diphosphate. Pyruvate + Thiamin diphosphate <=> 2-(alpha-Hydroxyethyl)thiamine diphosphate + CO2 (R00014, EC 1.2.4.1). Catalysed by pyruvate dehydrogenase E1 component subunit alpha: pdhA (NEF64_11970); pyruvate dehydrogenase E1 component subunit beta: NEF64_11965.
(2) 2-(alpha-Hydroxyethyl)thiamine diphosphate + Enzyme N6-(lipoyl)lysine <=> [Dihydrolipoyllysine-residue acetyltransferase] S-acetyldihydrolipoyllysine + Thiamin diphosphate (R03270, EC 1.2.4.1). Catalysed by pyruvate dehydrogenase E1 component subunit alpha: pdhA; pyruvate dehydrogenase E1 component subunit beta: NEF64_11965.
(3) [Dihydrolipoyllysine-residue acetyltransferase] S-acetyldihydrolipoyllysine => Acetyl-CoA + Enzyme N6-(dihydrolipoyl)lysine. Acetyl-CoA + Enzyme N6-(dihydrolipoyl)lysine <=> CoA + [Dihydrolipoyllysine-residue acetyltransferase] S-acetyldihydrolipoyllysine (R02569, EC 2.3.1.12). Catalysed by pyruvate dehydrogenase E2 component (dihydrolipoyllysine-residue acetyltransferase): NEF64_05350.
  Alternative to steps 1-3: Pyruvate => Acetyl-CoA. Pyruvate + CoA + NAD+ <=> Acetyl-CoA + CO2 + NADH + H+ (R00209, EC 1.2.1.104). Catalysed by pyruvate dehydrogenase E1 component subunit alpha: pdhA; pyruvate dehydrogenase E1 component subunit beta: NEF64_11965; dihydrolipoyl dehydrogenase: lpdA (NEF64_05365), NEF64_11295, lpdA (NEF64_15630); pyruvate dehydrogenase E2 component (dihydrolipoyllysine-residue acetyltransferase): NEF64_05350.
(4) Enzyme N6-(dihydrolipoyl)lysine <=> Enzyme N6-(lipoyl)lysine. Enzyme N6-(dihydrolipoyl)lysine + NAD+ <=> Enzyme N6-(lipoyl)lysine + NADH + H+ (R07618, EC 1.8.1.4). Catalysed by dihydrolipoyl dehydrogenase: lpdA, NEF64_11295.

Lipoic acid biosynthesis, plants and bacteria, octanoyl-ACP => dihydrolipoyl-E2/H (module M00881, complete in this genome)
(1) Octanoyl-[acp] => [Lipoyl-carrier protein E2]-N6-octanoyl-L-lysine. Octanoyl-[acp] + Lipoyl-carrier protein E2 <=> [Lipoyl-carrier protein E2]-N6-octanoyl-L-lysine + Acyl-carrier protein (R12427, EC 2.3.1.181). Catalysed by lipoyl(octanoyl) transferase: lipB (NEF64_04975).
(2) [Lipoyl-carrier protein E2]-N6-octanoyl-L-lysine => Enzyme N6-(dihydrolipoyl)lysine. [Lipoyl-carrier protein E2]-N6-octanoyl-L-lysine + [Fe-S] cluster scaffold protein carrying a [4Fe-4S]2+ cluster + 2 S-Adenosyl-L-methionine + 2 Reduced [2Fe-2S] ferredoxin + 8 H+ <=> Enzyme N6-(dihydrolipoyl)lysine + [Fe-S] cluster scaffold protein + 2 Hydrogen sulfide + 4 Fe2+ + 2 L-Methionine + 2 5'-Deoxyadenosine + 2 Oxidized [2Fe-2S] ferredoxin (R12423, EC 2.8.1.8). Catalysed by lipoyl synthase: lipA (NEF64_10230).
(3) From the substrate of step 1: Octanoyl-[acp] => [Glycine cleavage system H]-N6-octanoyl-L-lysine. Octanoyl-[acp] + Glycine cleavage system H <=> [Glycine cleavage system H]-N6-octanoyl-L-lysine + Acyl-carrier protein (R12428, EC 2.3.1.181). Catalysed by lipoyl(octanoyl) transferase: lipB.
(4) [Glycine cleavage system H]-N6-octanoyl-L-lysine => Dihydrolipoylprotein. [Glycine cleavage system H]-N6-octanoyl-L-lysine + [Fe-S] cluster scaffold protein carrying a [4Fe-4S]2+ cluster + 2 S-Adenosyl-L-methionine + 2 Reduced [2Fe-2S] ferredoxin + 8 H+ <=> Dihydrolipoylprotein + [Fe-S] cluster scaffold protein + 2 Hydrogen sulfide + 4 Fe2+ + 2 L-Methionine + 2 5'-Deoxyadenosine + 2 Oxidized [2Fe-2S] ferredoxin (R12424, EC 2.8.1.8). Catalysed by lipoyl synthase: lipA.

Glycine cleavage system (module M00621, complete in this genome)
(1) Glycine + Lipoylprotein <=> [Protein]-S8-aminomethyldihydrolipoyllysine + CO2 (R03425, EC 1.4.4.2). Catalysed by glycine cleavage system P protein (glycine dehydrogenase) subunit 1: gcvPA (NEF64_05160); glycine cleavage system P protein (glycine dehydrogenase) subunit 2: gcvPB (NEF64_05165).
(2) [Protein]-S8-aminomethyldihydrolipoyllysine + Tetrahydrofolate <=> Dihydrolipoylprotein + 5,10-Methylenetetrahydrofolate + Ammonia (R04125, EC 2.1.2.10). Catalysed by glycine cleavage system T protein (aminomethyltransferase): gcvT (NEF64_05150).
(3) Dihydrolipoylprotein <=> Lipoylprotein. Dihydrolipoylprotein + NAD+ <=> Lipoylprotein + NADH + H+ (R03815, EC 1.8.1.4). Catalysed by dihydrolipoyl dehydrogenase: lpdA, NEF64_11295.
(4) From the substrate of step 2: Glycine + Tetrahydrofolate => Ammonia + 5,10-Methylenetetrahydrofolate. Glycine + Tetrahydrofolate + NAD+ <=> 5,10-Methylenetetrahydrofolate + Ammonia + CO2 + NADH + H+ (R01221, EC 1.4.1.27). Catalysed by glycine cleavage system P protein (glycine dehydrogenase) subunit 1: gcvPA; glycine cleavage system P protein (glycine dehydrogenase) subunit 2: gcvPB; dihydrolipoyl dehydrogenase: lpdA, NEF64_11295; glycine cleavage system T protein (aminomethyltransferase): gcvT; glycine cleavage system H protein: gcvH (NEF64_05155).

Further reactions
  Links Enzyme N6-(dihydrolipoyl)lysine + 2-Methylpropanoyl-CoA and [Dihydrolipoyllysine-residue (2-methylpropanoyl)transferase] S-(2-methylpropanoyl)dihydrolipoyllysine. 2-Methylpropanoyl-CoA + Enzyme N6-(dihydrolipoyl)lysine <=> CoA + [Dihydrolipoyllysine-residue (2-methylpropanoyl)transferase] S-(2-methylpropanoyl)dihydrolipoyllysine (R02662, EC 2.3.1.168). Catalysed by 2-oxoisovalerate dehydrogenase E2 component (dihydrolipoyl transacylase): NEF64_16275.
  Links Enzyme N6-(dihydrolipoyl)lysine + (S)-2-Methylbutanoyl-CoA and [Dihydrolipoyllysine-residue (2-methylpropanoyl)transferase] S-(2-methylbutanoyl)dihydrolipoyllysine. (S)-2-Methylbutanoyl-CoA + Enzyme N6-(dihydrolipoyl)lysine <=> CoA + [Dihydrolipoyllysine-residue (2-methylpropanoyl)transferase] S-(2-methylbutanoyl)dihydrolipoyllysine (R03174, EC 2.3.1.168). Catalysed by 2-oxoisovalerate dehydrogenase E2 component (dihydrolipoyl transacylase): NEF64_16275.
  Links Enzyme N6-(dihydrolipoyl)lysine + 3-Methylbutanoyl-CoA and [Dihydrolipoyllysine-residue (2-methylpropanoyl)transferase] S-(3-methylbutanoyl)dihydrolipoyllysine. 3-Methylbutanoyl-CoA + Enzyme N6-(dihydrolipoyl)lysine <=> CoA + [Dihydrolipoyllysine-residue (2-methylpropanoyl)transferase] S-(3-methylbutanoyl)dihydrolipoyllysine (R04097, EC 2.3.1.168). Catalysed by 2-oxoisovalerate dehydrogenase E2 component (dihydrolipoyl transacylase): NEF64_16275.
  2-Oxoglutarate + Thiamin diphosphate => 3-Carboxy-1-hydroxypropyl-ThPP. 2-Oxoglutarate + Thiamin diphosphate <=> 3-Carboxy-1-hydroxypropyl-ThPP + CO2 (R00621, EC 1.2.4.2). Catalysed by 2-oxoglutarate dehydrogenase E1 component: NEF64_15640.
  3-Carboxy-1-hydroxypropyl-ThPP + Enzyme N6-(lipoyl)lysine <=> [Dihydrolipoyllysine-residue succinyltransferase] S-succinyldihydrolipoyllysine + Thiamin diphosphate (R03316, EC 1.2.4.2). Catalysed by 2-oxoglutarate dehydrogenase E1 component: NEF64_15640.
  Links Thiamin diphosphate + 3-Methyl-2-oxobutanoic acid and 2-Methyl-1-hydroxypropyl-ThPP. 3-Methyl-2-oxobutanoic acid + Thiamin diphosphate <=> 2-Methyl-1-hydroxypropyl-ThPP + CO2 (R07599, EC 1.2.4.4). Catalysed by 2-oxoisovalerate dehydrogenase E1 component subunit alpha: NEF64_16285; 2-oxoisovalerate dehydrogenase E1 component subunit beta: NEF64_16280.
  Links 2-Methyl-1-hydroxypropyl-ThPP + Enzyme N6-(lipoyl)lysine and Thiamin diphosphate + [Dihydrolipoyllysine-residue (2-methylpropanoyl)transferase] S-(2-methylpropanoyl)dihydrolipoyllysine. 2-Methyl-1-hydroxypropyl-ThPP + Enzyme N6-(lipoyl)lysine <=> [Dihydrolipoyllysine-residue (2-methylpropanoyl)transferase] S-(2-methylpropanoyl)dihydrolipoyllysine + Thiamin diphosphate (R07600, EC 1.2.4.4). Catalysed by 2-oxoisovalerate dehydrogenase E1 component subunit alpha: NEF64_16285; 2-oxoisovalerate dehydrogenase E1 component subunit beta: NEF64_16280.
  Links Thiamin diphosphate + 4-Methyl-2-oxopentanoate and 3-Methyl-1-hydroxybutyl-ThPP. 4-Methyl-2-oxopentanoate + Thiamin diphosphate <=> 3-Methyl-1-hydroxybutyl-ThPP + CO2 (R07601, EC 1.2.4.4). Catalysed by 2-oxoisovalerate dehydrogenase E1 component subunit alpha: NEF64_16285; 2-oxoisovalerate dehydrogenase E1 component subunit beta: NEF64_16280.
  Links 3-Methyl-1-hydroxybutyl-ThPP + Enzyme N6-(lipoyl)lysine and Thiamin diphosphate + [Dihydrolipoyllysine-residue (2-methylpropanoyl)transferase] S-(3-methylbutanoyl)dihydrolipoyllysine. 3-Methyl-1-hydroxybutyl-ThPP + Enzyme N6-(lipoyl)lysine <=> [Dihydrolipoyllysine-residue (2-methylpropanoyl)transferase] S-(3-methylbutanoyl)dihydrolipoyllysine + Thiamin diphosphate (R07602, EC 1.2.4.4). Catalysed by 2-oxoisovalerate dehydrogenase E1 component subunit alpha: NEF64_16285; 2-oxoisovalerate dehydrogenase E1 component subunit beta: NEF64_16280.
  Links Thiamin diphosphate + (S)-3-Methyl-2-oxopentanoic acid and 2-Methyl-1-hydroxybutyl-ThPP. (S)-3-Methyl-2-oxopentanoic acid + Thiamin diphosphate <=> 2-Methyl-1-hydroxybutyl-ThPP + CO2 (R07603, EC 1.2.4.4). Catalysed by 2-oxoisovalerate dehydrogenase E1 component subunit alpha: NEF64_16285; 2-oxoisovalerate dehydrogenase E1 component subunit beta: NEF64_16280.
  Links 2-Methyl-1-hydroxybutyl-ThPP + Enzyme N6-(lipoyl)lysine and Thiamin diphosphate + [Dihydrolipoyllysine-residue (2-methylpropanoyl)transferase] S-(2-methylbutanoyl)dihydrolipoyllysine. 2-Methyl-1-hydroxybutyl-ThPP + Enzyme N6-(lipoyl)lysine <=> [Dihydrolipoyllysine-residue (2-methylpropanoyl)transferase] S-(2-methylbutanoyl)dihydrolipoyllysine + Thiamin diphosphate (R07604, EC 1.2.4.4). Catalysed by 2-oxoisovalerate dehydrogenase E1 component subunit alpha: NEF64_16285; 2-oxoisovalerate dehydrogenase E1 component subunit beta: NEF64_16280.
  [Dihydrolipoyllysine-residue succinyltransferase] S-glutaryldihydrolipoyllysine => Enzyme N6-(dihydrolipoyl)lysine + Glutaryl-CoA. Glutaryl-CoA + Enzyme N6-(dihydrolipoyl)lysine <=> CoA + [Dihydrolipoyllysine-residue succinyltransferase] S-glutaryldihydrolipoyllysine (R02571, EC 2.3.1.61). Catalysed by 2-oxoglutarate dehydrogenase E2 component (dihydrolipoamide succinyltransferase): odhB (NEF64_15635).
  [Dihydrolipoyllysine-residue succinyltransferase] S-succinyldihydrolipoyllysine => Succinyl-CoA + Enzyme N6-(dihydrolipoyl)lysine. Succinyl-CoA + Enzyme N6-(dihydrolipoyl)lysine <=> CoA + [Dihydrolipoyllysine-residue succinyltransferase] S-succinyldihydrolipoyllysine (R02570, EC 2.3.1.61). Catalysed by 2-oxoglutarate dehydrogenase E2 component (dihydrolipoamide succinyltransferase): odhB.

Modules complete in this genome
  Glycine cleavage system (M00621)
  Pyruvate oxidation, pyruvate => acetyl-CoA (M00307)
  Lipoic acid biosynthesis, plants and bacteria, octanoyl-ACP => dihydrolipoyl-E2/H (M00881)
